# Protein biosynthesis > organelle machinery > plastidial ribosome > small ribosomal subunit proteome > component psRPS9

Organism: Helianthus annuus
Source: MapMan bin assignment (PLAZA 5.0)

Genes assigned to this bin (1):
- HanXRQChr05g0152001

Identifier: 17.7.2.2.9
Parent bin: Protein biosynthesis > organelle machinery > plastidial ribosome > small ribosomal subunit proteome
